Peptidoglycan biosynthesis in Faecalimonas umbilicata (metagenomic species pangenome msp_0111)
Subsystem of Gut microbiome atlas model msp_0111, a genome-scale metabolic model of Faecalimonas umbilicata (metagenomic species pangenome msp_0111). It holds 9 reactions.
The model file names no subsystems; reactions are grouped by the subsystem or pathway that their identifiers have in BiGG, VMH, KEGG or MetaCyc, so a group may be only a fragment of its pathway.

- ATP + Ala-Ala + UDP-N-acetylmuramoyl-L-alanyl-D-glutamyl-L-lysine → ADP + Phosphate + H+ + UDP-N-acetylmuramoyl-L-alanyl-D-glutamyl-L-lysyl-D-alanyl-D-alanine in the cytosol. UDP-N-acetylmuramoyl-L-alanyl-D-glutamyl-L-lysine:alanyl-D-alanine (EC 6.3.2.10), no gene assigned.
- ATP + Ala-Ala + UDP-N-acetylmuramoyl-L-alanyl-gamma-D-glutamyl-L-lysine → ADP + Phosphate + H+ + UDPMurAc(oyl-L-Ala-D-gamma-Glu-L-Lys-D-Ala-D-Ala) in the cytosol. UDP-N-acetylmuramoyl-L-alanyl-D-glutamyl-L-lysine:alanyl-D-alanine (EC 6.3.2.10), no gene assigned.
- Undecaprenylphosphate + UDPMurAc(oyl-L-Ala-D-gamma-Glu-L-Lys-D-Ala-D-Ala) ⇌ UMP + MurAc(oyl-L-Ala-D-gamma-Glu-L-Lys-D-Ala-D-Ala)-diphospho- undecaprenol in the cytosol. UDPMurAc(oyl-L-Ala-D-gamma-Glu-L-Lys-D-Ala-D-Ala):undecaprenyl- (EC 2.7.8.13), no gene assigned.
- Undecaprenylphosphate + UDP-N-acetylmuramoyl-L-alanyl-D-glutamyl-6-carboxy-L-lysyl-D-alanyl- D-alanine ⇌ UMP + Undecaprenyl-diphospho-N-acetylmuramoyl-L-alanyl-D-glutamyl-meso-2-6-diaminopimeloyl-D-alanyl-D-alanine in the cytosol. UDPMurAc(oyl-L-Ala-D-gamma-Glu-L-Lys-D-Ala-D-Ala):undecaprenyl- (EC 2.7.8.13), no gene assigned.
- UDP-N-acetylglucosamine + Undecaprenyl-diphospho-N-acetylmuramoyl-L-alanyl-D-glutamyl-meso-2-6-diaminopimeloyl-D-alanyl-D-alanine ⇌ UDP + Undecaprenyl-diphospho-N-acetylmuramoyl--N-acetylglucosamine-L-ala-D-glu-meso-2-6-diaminopimeloyl-D-ala-D-ala in the cytosol. UDP-N-acetylglucosamine-N-acetylmuramyl-(pentapeptide)pyrophosphoryl-undecaprenol N-acetylglucosamine transferase (EC 2.4.1.227), no gene assigned.
- UDP-N-acetylglucosamine + MurAc(oyl-L-Ala-D-gamma-Glu-L-Lys-D-Ala-D-Ala)-diphospho- undecaprenol ⇌ UDP + Undecaprenyl-diphospho-N-acetylmuramoyl-(N-acetylglucosamine)-L-alanyl-gamma-D-glutamyl-L-lysyl-D-alanyl-D-alanine in the cytosol. UDP-N-acetylglucosamine-N-acetylmuramyl-(pentapeptide)pyrophosphoryl-undecaprenol N-acetylglucosamine transferase (EC 2.4.1.227), no gene assigned.
- ATP + NH3 + Undecaprenyl-diphospho-N-acetylmuramoyl-(N-acetylglucosamine)-L-alanyl-gamma-D-glutamyl-L-lysyl-D-alanyl-D-alanine → ADP + Phosphate + H+ + Undecaprenyl-diphospho-N-acetylmuramoyl-(N-acetylglucosamine)-L-alanyl-D-isoglutaminyl-L-lysyl-D-alanyl-D-alanine in the cytosol. Undecaprenyl-diphospho-N-acetylmuramoyl-(N-acetylglucosamine)- (EC 6.3.1.2), no gene assigned.
- ATP + Undecaprenol → ADP + Undecaprenylphosphate in the cytosol. ATP:undecaprenol phosphotransferase (EC 2.7.1.66), no gene assigned.
- H2O + Bactoprenyl diphosphate → Phosphate + H+ + Undecaprenylphosphate in the cytosol. Undecaprenyl-diphosphate phosphohydrolase (EC 3.6.1.27), no gene assigned.